DNA replication in Streptomyces vinaceus

Class: Genetic information processing. Proteins placed by automatic annotation (unreviewed entries).

Member: ribonucleoside-diphosphate reductase (EC 1.17.4.1). Genes: CP980_11500 (A0A5J6J413), CP980_11505 (A0A5J6J459)
  a 2'-deoxyribonucleoside 5'-diphosphate + [thioredoxin]-disulfide + H2O = a ribonucleoside 5'-diphosphate + [thioredoxin]-dithiol [RHEA:23252]
